Protoheme biosynthesis in Lwoffella lincolnii

Class: Porphyrin-containing compound metabolism. Proteins placed by automatic annotation (unreviewed entries).

Sub-pathway: protoheme from protoporphyrin-IX
Step 1 of 1: protoporphyrin ferrochelatase (EC 4.98.1.1); coproporphyrin ferrochelatase (EC 4.99.1.9). Genes: hemH (B0682_06085, A0A1T0CEC1)
  heme b + 2 H(+) = protoporphyrin IX + Fe(2+) [RHEA:22584]
  Fe-coproporphyrin III + 2 H(+) = coproporphyrin III + Fe(2+) [RHEA:49572]
